One subsystem of EMBL GEMs Pluralibacter gergoviae FB2, a genome-scale metabolic model of Pluralibacter gergoviae FB2: 3 reactions and 2 genes.
The model file names no subsystems; reactions are grouped by the subsystem or pathway that their identifiers have in BiGG, VMH, KEGG or MetaCyc, so a group may be only a fragment of its pathway.

1. Succinyl:benzoate CoA transferase
   4 H+ + Succinyl-CoA + Benzoate ⇌ Succinate + Benzoyl-CoA  (cytosol)
   Genes: A8H26_RS23680 [WP_043082478_1]

2. Succinyl:4-hydroxybenzoate CoA transferase
   4-Hydroxybenzoate + Succinyl-CoA ⇌ Succinate + 4 hydroxybenoyl CoA  (cytosol)
   Genes: A8H26_RS23680 [WP_043082478_1]

3. VNDH 2, EC 1.2.1.64
   H2O + NAD+ + 4-Hydroxybenzaldehyde → 4-Hydroxybenzoate + 2 H+ + NADH  (cytosol)
   Genes: WP_043084146.1

Subsystem: Aromatic Compound degradation